One subsystem of EMBL GEMs Chamaesiphon minutus PCC 6605, a genome-scale metabolic model of Chamaesiphon minutus PCC 6605: 55 reactions and 47 genes.
The model file names no subsystems; reactions are grouped by the subsystem or pathway that their identifiers have in BiGG, VMH, KEGG or MetaCyc, so a group may be only a fragment of its pathway.

- 5-Methylthio-D-ribose [extracellular space] + H+ [extracellular space] <-> 5-Methylthio-D-ribose [cytosol] + H+ [cytosol]. 5 Methylthio D ribose transport inout via proton symport, no gene assigned.
- 4-Aminobenzoate [extracellular space] <-> 4-Aminobenzoate [cytosol]. 4 aminobenzoate extracellular to cytosol, no gene assigned.
- ATP [cytosol] + H2O [cytosol] + L-Arabinose [extracellular space] -> ADP [cytosol] + L-Arabinose [cytosol] + H+ [cytosol] + Phosphate [cytosol]. L-arabinose transport via ABC system (EC 3.6.3.17), encoded by WP_015160299.1.
- L-Arabinose [extracellular space] + H+ [extracellular space] <-> L-Arabinose [cytosol] + H+ [cytosol]. L-arabinose transport via proton symport, no gene assigned.
- L-Aspartate [extracellular space] + H+ [extracellular space] <-> L-Aspartate [cytosol] + H+ [cytosol]. L aspartate reversible transport via proton symport, encoded by WP_015158007.1.
- ATP [cytosol] + Calcium [cytosol] + H2O [cytosol] -> ADP [cytosol] + H+ [cytosol] + Phosphate [cytosol] + Calcium [extracellular space]. Calcium efflux  via ABC system (EC 3.6.3, 3.6.3.8), encoded by WP_015158567.1.
- Cadmium [cytosol] + H+ [extracellular space] + Potassium [extracellular space] -> H+ [cytosol] + Potassium [cytosol] + Cadmium [extracellular space]. Cadminum transport out via antiport, encoded by WP_015158574.1.
- ATP [cytosol] + H2O [cytosol] + Choline [extracellular space] -> ADP [cytosol] + Choline [cytosol] + H+ [cytosol] + Phosphate [cytosol]. Choline transport via ABC system, encoded by WP_015160525.1 and WP_086936330.1.
- H+ [extracellular space] + L-Citrulline [extracellular space] <-> L-Citrulline [cytosol] + H+ [cytosol]. Citrulline reversible transport via proton symport, no gene assigned.
- Citrate [extracellular space] + H+ [extracellular space] + Nickel [extracellular space] -> Citrate [cytosol] + H+ [cytosol] + Nickel [cytosol]. Citrate transport in via Ni complex, no gene assigned.
- ATP [cytosol] + H2O [cytosol] + L-Carnitine [extracellular space] -> ADP [cytosol] + L-Carnitine [cytosol] + H+ [cytosol] + Phosphate [cytosol]. L-carnitine transport via ABC system, encoded by WP_015160525.1 and WP_086936330.1.
- ATP [cytosol] + Cu2+ [cytosol] + H2O [cytosol] -> ADP [cytosol] + H+ [cytosol] + Phosphate [cytosol] + Cu2+ [extracellular space]. Copper export via ATPase (EC 3.6.3.4), encoded by WP_015328809.1 or WP_086936312.1.
- Dodecanoate (n-C12:0) [periplasm] + H+ [periplasm] -> Dodecanoate (n-C12:0) [cytosol] + H+ [cytosol]. Dodecanoate transport via proton symport, no gene assigned.
- ATP [cytosol] + H2O [cytosol] + Fe2+ [extracellular space] -> ADP [cytosol] + Fe2+ [cytosol] + H+ [cytosol] + Phosphate [cytosol]. Iron (II) transport via ABC system, encoded by WP_015161152.1 and WP_015162875.1.
- ATP [cytosol] + H2O [cytosol] + Fe3+ [extracellular space] -> ADP [cytosol] + Fe3+ [cytosol] + H+ [cytosol] + Phosphate [cytosol]. Iron (III) transport via ABC system (EC 3.6.3.30), encoded by WP_015161152.1 and WP_015162875.1.
- ATP [cytosol] + H2O [cytosol] + 2 Citrate [extracellular space] + Fe3+ [extracellular space] -> ADP [cytosol] + 2 Citrate [cytosol] + Fe3+ [cytosol] + H+ [cytosol] + Phosphate [cytosol]. Iron  III  dicitrate transport via ABC system, encoded by WP_015159806.1 and WP_015159807.1 and WP_015159812.1.
- Phosphoenolpyruvate [cytosol] + Galactitol [extracellular space] -> Galactitol 1-phosphate [cytosol] + Pyruvate [cytosol]. Galactitol transport via PEP:Pyr PTS, no gene assigned.
- ATP [cytosol] + H2O [cytosol] + L-Glutamate [extracellular space] -> ADP [cytosol] + L-Glutamate [cytosol] + H+ [cytosol] + Phosphate [cytosol]. L-glutamate transport via ABC system (EC 3.6.3.21), encoded by WP_015159554.1 and WP_015162181.1.
- L-Glutamate [extracellular space] + H+ [extracellular space] <-> L-Glutamate [cytosol] + H+ [cytosol]. L glutamate transport via proton symport  reversible, encoded by WP_015158007.1.
- L-Glutamate [extracellular space] + Sodium [extracellular space] -> L-Glutamate [cytosol] + Sodium [cytosol]. Na+/glutamate symport, encoded by WP_015158007.1.
- ATP [cytosol] + H2O [cytosol] + Glycine [periplasm] -> ADP [cytosol] + Glycine [cytosol] + H+ [cytosol] + Phosphate [cytosol]. Glycine transport via ABC system, encoded by (WP_015159727.1 and WP_015159732.1 and WP_015159733.1 and WP_015159735.1) or (WP_015158692.1 and WP_015159797.1 and WP_015159884.1 and WP_015159957.1 and WP_015159958.1).
- ATP [cytosol] + H2O [cytosol] + Glycine betaine [extracellular space] -> ADP [cytosol] + Glycine betaine [cytosol] + H+ [cytosol] + Phosphate [cytosol]. Glycine betaine transport via ABC system, encoded by WP_015160525.1 and WP_086936330.1.
- Glycine betaine [extracellular space] + H+ [extracellular space] <-> Glycine betaine [cytosol] + H+ [cytosol]. Glycine betaine transport via proton symport, reversible, no gene assigned.
- ATP [cytosol] + H2O [cytosol] + Glycerol 3-phosphate [extracellular space] -> ADP [cytosol] + Glycerol 3-phosphate [cytosol] + H+ [cytosol] + Phosphate [cytosol]. Sn-Glycerol 3-phosphate transport via ABC system (EC 3.6.3.20), encoded by WP_015157861.1 and WP_015162388.1 and WP_051038628.1.
- H+ [periplasm] + Hexadecanoate (n-C16:0) [periplasm] -> H+ [cytosol] + Hexadecanoate (n-C16:0) [cytosol]. Hexadecanoate transport via proton symport, encoded by WP_015160151.1.
- H+ [extracellular space] + Myo-Inositol [extracellular space] <-> H+ [cytosol] + Myo-Inositol [cytosol]. Inositol transport in via proton symport, no gene assigned.
- Potassium [extracellular space] -> Potassium [cytosol]. Potassium transport via uniport (facilitated diffusion), encoded by WP_015160230.1.
- ATP [cytosol] + H2O [cytosol] + Maltoheptaose [extracellular space] -> ADP [cytosol] + H+ [cytosol] + Maltoheptaose [cytosol] + Phosphate [cytosol]. MALTHPabc, no gene assigned.
- H+ [extracellular space] + D-Mannose 1-phosphate [extracellular space] <-> H+ [cytosol] + D-Mannose 1-phosphate [cytosol]. MAN1P transport inout via proton symport, no gene assigned.
- ATP [cytosol] + H2O [cytosol] + Mannotetraose [extracellular space] -> ADP [cytosol] + H+ [cytosol] + Phosphate [cytosol] + Mannotetraose [cytosol]. Mannotetraose transport via ABC transporter, no gene assigned.
- ATP [cytosol] + H2O [cytosol] + Magnesium [extracellular space] -> ADP [cytosol] + H+ [cytosol] + Magnesium [cytosol] + Phosphate [cytosol]. Magnesium transport via ABC system (EC 3.6.3.2), encoded by WP_015328793.1.
- Magnesium [extracellular space] -> Magnesium [cytosol]. Magnesium transport in/out via permease (no H+), encoded by WP_015160497.1 or WP_086936224.1.
- H+ [extracellular space] + Mn2+ [extracellular space] -> H+ [cytosol] + Mn2+ [cytosol]. Manganese transport in via proton symport, encoded by WP_015159193.1 or WP_015159241.1.
- H+ [periplasm] + Ammonium [periplasm] -> H+ [cytosol] + Ammonium [cytosol]. Ammonia ireversible transport (periplasm), encoded by WP_015160566.1.
- H+ [periplasm] + Undecaprenyl diphosphate galactose-rhamnose-mannose-abequose-acetyl [cytosol] -> H+ [cytosol] + Undecaprenyl diphosphate galactose-rhamnose-mannose-abequose-acetyl [periplasm]. O-antigen unit (O5) translocase, no gene assigned.
- Undecaprenyl diphosphate galactose-rhamnose-mannose-abequose-acetyl [periplasm] -> Undecaprenyl diphosphate galactose-rhamnose-mannose-abequose-acetyl [extracellular space]. O-antigen unit (O5) translocase, no gene assigned.
- H+ [periplasm] + Octadecanoate (n-C18:0) [periplasm] -> H+ [cytosol] + Octadecanoate (n-C18:0) [cytosol]. Octadecanoate transport via proton symport, no gene assigned.
- H+ [extracellular space] + Phenylacetic acid [extracellular space] <-> H+ [cytosol] + Phenylacetic acid [cytosol]. PACt2r, no gene assigned.
- Phthiocerol dimycocerosate A (Mtb) [cytosol] -> Phthiocerol dimycocerosate A (Mtb) [extracellular space]. Pdima translocase, no gene assigned.
- H+ [extracellular space] + L-Phenylalanine [extracellular space] <-> H+ [cytosol] + L-Phenylalanine [cytosol]. L phenylalanine reversible transport via proton symport, no gene assigned.
- ATP [cytosol] + H2O [cytosol] + Phosphate [extracellular space] -> ADP [cytosol] + H+ [cytosol] + 2 Phosphate [cytosol]. Phosphate transport via ABC system (EC 3.6.3.27), encoded by WP_041548095.1.
- ATP [cytosol] + H2O [cytosol] + L-Proline [extracellular space] -> ADP [cytosol] + H+ [cytosol] + Phosphate [cytosol] + L-Proline [cytosol]. L-proline transport via ABC system, encoded by WP_015160525.1 and WP_086936330.1.
- H+ [extracellular space] + D-O-Phosphoserine [extracellular space] <-> H+ [cytosol] + D-O-Phosphoserine [cytosol]. D O Phosphoserine transport inout via proton symport, no gene assigned.
- ATP [cytosol] + H2O [cytosol] + L-Serine [periplasm] -> ADP [cytosol] + H+ [cytosol] + Phosphate [cytosol] + L-Serine [cytosol]. L-serine transport via ABC system (periplasm), encoded by WP_015158692.1 and WP_015159797.1 and WP_015159884.1 and WP_015159957.1 and WP_015159958.1.
- H+ [extracellular space] + Sulfate [extracellular space] -> H+ [cytosol] + Sulfate [cytosol]. Sulfate transport in via proton symport, encoded by WP_015158417.1 or WP_015159189.1 or WP_015161215.1.
- Sulfur [extracellular space] <-> Sulfur [cytosol]. Sulfur diffusion, spontaneous (no gene).
- ATP [cytosol] + H2O [cytosol] + Sulfate [extracellular space] -> ADP [cytosol] + H+ [cytosol] + Phosphate [cytosol] + Sulfate [cytosol]. Sulfate transport via ABC system (EC 3.6.3.25), encoded by WP_015158709.1.
- ATP [cytosol] + H2O [cytosol] + Taurine [extracellular space] -> ADP [cytosol] + H+ [cytosol] + Phosphate [cytosol] + Taurine [cytosol]. Taurine transport via ABC system (EC 3.6.3.36), encoded by WP_015158076.1 and WP_015158077.1 and WP_015161554.1.
- H+ [extracellular space] + L-Threonine [extracellular space] <-> H+ [cytosol] + L-Threonine [cytosol]. L threonine reversible transport via proton symport, no gene assigned.
- ATP [cytosol] + H2O [cytosol] + Thiosulfate [extracellular space] -> ADP [cytosol] + H+ [cytosol] + Phosphate [cytosol] + Thiosulfate [cytosol]. Thiosulfate transport via ABC system (EC 3.6.3.25), encoded by WP_015158709.1.
- H+ [periplasm] + Tetradecanoate (n-C14:0) [periplasm] -> H+ [cytosol] + Tetradecanoate (n-C14:0) [cytosol]. Tetradecanoate transport via proton symport, no gene assigned.
- H+ [extracellular space] + Xanthine [extracellular space] -> H+ [cytosol] + Xanthine [cytosol]. Xanthine transport in via proton symport, encoded by WP_015158338.1.
- Zinc [cytosol] + H+ [extracellular space] + Potassium [extracellular space] -> H+ [cytosol] + Potassium [cytosol] + Zinc [extracellular space]. Zinc transport out via antiport, encoded by WP_015158574.1.
- ATP [cytosol] + H2O [cytosol] + Co2+ [extracellular space] -> ADP [cytosol] + Co2+ [cytosol] + H+ [cytosol] + Phosphate [cytosol]. Cobalt transport via ABC system, encoded by WP_015162770.1 and WP_015162772.1 and WP_086936284.1.
- Co2+ [cytosol] <-> Co2+ [extracellular space]. Cobalt (Co+2) transport via diffusion (extracellular to cytoplasm), encoded by WP_086936224.1.

Genes: WP_015160299.1, WP_015158007.1, WP_015158567.1, WP_015158574.1, WP_015160525.1, WP_086936330.1, WP_015162770.1, WP_015162772.1, WP_086936284.1, WP_086936224.1, WP_015328809.1, WP_086936312.1, WP_015161152.1, WP_015162875.1, WP_015159806.1, WP_015159807.1, WP_015159812.1, WP_015159554.1, WP_015162181.1, WP_015159727.1, WP_015159732.1, WP_015159733.1, WP_015159735.1, WP_015158692.1, WP_015159797.1, WP_015159884.1, WP_015159957.1, WP_015159958.1, WP_015157861.1, WP_015162388.1, WP_051038628.1, WP_015160151.1, WP_015160230.1, WP_015328793.1, WP_015160497.1, WP_015159193.1, WP_015159241.1, WP_015160566.1, WP_041548095.1, WP_015158417.1, WP_015159189.1, WP_015161215.1, WP_015158709.1, WP_015158076.1, WP_015158077.1, WP_015161554.1, WP_015158338.1

Subsystem: Transport